Phytohormone action > signalling peptides > NCRP (non-cysteine-rich-peptide) category > DVL/ROT-peptide activity > DVL/RTFL-precursor polypeptide
Davidia involucrata, MapMan bin assignment (PLAZA 5.0)

Identifier: 11.10.1.6.1
Parent bin: Phytohormone action > signalling peptides > NCRP (non-cysteine-rich-peptide) category > DVL/ROT-peptide activity

Genes assigned to this bin (2):
- Dinv37809
- Dinv26032
